UPF3B: predicted functional interactions
Reactome functional interaction network. Organism: Homo sapiens.

- UPF3B has a predicted functional interaction (classifier score) with EXOSC10 (0.89), OGT (0.88), XPO1 (0.89).